Glutathione biosynthesis in Fonsecaea nubica

Class: Sulfur metabolism. Proteins placed by automatic annotation (unreviewed entries).

Sub-pathway: glutathione from L-cysteine and L-glutamate
Step 1 of 2: glutamate--cysteine ligase (EC 6.3.2.2). Genes: AYO20_02501 (A0A178D7D8), AYO20_01462 (A0A178DCV1)
  L-cysteine + L-glutamate + ATP = gamma-L-glutamyl-L-cysteine + ADP + phosphate + H(+) [RHEA:13285]
Step 2 of 2: glutathione synthase (EC 6.3.2.3). Genes: AYO20_05208 (A0A178D0I5)
  gamma-L-glutamyl-L-cysteine + glycine + ATP = glutathione + ADP + phosphate + H(+) [RHEA:13557]

Not placed at a step:
Other members. Genes: AYO20_09412 (A0A178CFD5)
